Ergosterol biosynthesis in Cladophialophora yegresii CBS 114405

Class: Steroid metabolism. Proteins placed by automatic annotation (unreviewed entries).

Other members. Genes: A1O7_02768 (W9WVP3)
